Glycogen biosynthesis in Paenibacillus zeisoli

Class: Glycan biosynthesis. Proteins placed by automatic annotation (unreviewed entries).

Member: glucose-1-phosphate adenylyltransferase (EC 2.7.7.27). Genes: glgC (EJP77_02635, A0A3S1B986), glgC (EJP77_13930, A0A433X794)
  alpha-D-glucose 1-phosphate + ATP + H(+) = ADP-alpha-D-glucose + diphosphate [RHEA:12120]
Member: starch synthase (EC 2.4.1.21). Genes: glgA (EJP77_02625, A0A433XPA0)
  [(1->4)-alpha-D-glucosyl](n) + ADP-alpha-D-glucose = [(1->4)-alpha-D-glucosyl](n+1) + ADP + H(+) [RHEA:18189]
Other members. Genes: glgB (EJP77_02630, A0A433XPF2)
